One subsystem of AGORA2 Enterobacter ludwigii UW5, a genome-scale metabolic model of Enterobacter ludwigii UW5, version 2.01: 5 reactions and 4 genes.

- ATP + H+ + Propionate => Propinol adenylate + Diphosphate in the cytosol. Propanoate:CoA ligase (AMP-forming) irreversible, encoded by Enterobacter_ludwigii_UW5__.RAST.CDS.699.
- Propinol adenylate + CoA <=> AMP + H+ + Propanoyl-CoA in the cytosol. Propinol Adenylate:Coa Ligase (AMP-Forming) Ec:6.2.1.17 Ec:6.2.1.1, encoded by Enterobacter_ludwigii_UW5__.RAST.CDS.699. MetaNetX MNXR5630.
- ATP + D-glycerate => 3-Phospho-D-glycerate + ADP + H+ in the cytosol. ATP:(R)-Glycerate 3-Phosphotransferase Ec:2.7.1.31, encoded by Enterobacter_ludwigii_UW5__.RAST.CDS.4465 or Enterobacter_ludwigii_UW5__.RAST.CDS.4110. MetaNetX MNXR2756.
- Isocitrate + NADP+ <=> oxalatosuccinate(3-) + H+ + NADPH in the cytosol. Isocitrate:NADP+ Oxidoreductase (Decarboxylating) Ec:1.1.1.42, encoded by Enterobacter_ludwigii_UW5__.RAST.CDS.2252. KEGG R01899; MetaNetX MNXR105340.
- oxalatosuccinate(3-) + H+ => 2-Oxoglutarate + CO2 in the cytosol. Oxalosuccinate:NADP+ Oxidoreductase (Decarboxylating) Ec:1.1.1.42, encoded by Enterobacter_ludwigii_UW5__.RAST.CDS.2252. KEGG R00268; MetaNetX MNXR105305.

Subsystem: Unassigned